Organism: Solanum lycopersicum
Source: MapMan bin assignment (MapMan store resource 539)

S8-class protease (subtilisin) families (43):
TMP LOC101261760 LOC101245035 LOC101252447 LOC101255349 sbt3 Solyc03g079890 LOC101252948 LOC101251304 sbt4b LOC101258884 LOC101264734 sbt4d LOC101249160 LOC101251598 Solyc02g092680 LOC101255456 Solyc04g078110 LOC101256415 LOC101261631 Solyc04g081810 sbt4c LOC101263581 LOC101267161 LOC101249996
LOC101247955 LOC101258796 Phyt1 LOC101266183 LOC101257301 sbt4a LOC101259281 LOC101262630 Phyt5 Solyc09g064490 LOC101256929 Phyt3 Phyt2 SBT2 Solyc03g025610 Solyc01g006660 Solyc02g030130 LOC101245826

S9-class plastidial glutamyl (1):
- LOC101267841 (probable glutamyl endopeptidase, chloroplastic)

S33-class prolyl aminopeptidase families (2):
- LOC101246987 (proline iminopeptidase)
- LOC101249860 (alpha/beta-hydrolases superfamily protein)

S10-class carboxypeptidase (21):
- LOC101244455 (serine carboxypeptidase-like 31)
- Solyc01g087960
- LOC101267900 (serine carboxypeptidase-like)
- LOC101260269 (serine carboxypeptidase-like 40)
- LOC101264872 (serine carboxypeptidase-like 34)
- Solyc06g017860
- LOC101255301 (serine carboxypeptidase-like)
- LOC101252532 (serine carboxypeptidase-like 42)
- Solyc02g088820
- LOC101262410 (serine carboxypeptidase-like 42)
- Solyc01g087950
- LOC101265627 (serine carboxypeptidase-like 45)
- LOC101245667 (serine carboxypeptidase 24)
- LOC101251209 (serine carboxypeptidase-like 45)
- LOC101258820 (serine carboxypeptidase-like)
- LOC101251103 (serine carboxypeptidase II-2)
- LOC101266584 (serine carboxypeptidase-like)
- LOC101262716 (putative serine carboxypeptidase-like 23)
- LOC101244564 (serine carboxypeptidase-like 33)
- LOC101247625 (serine carboxypeptidase-like 45)
- LOC101250880 (serine carboxypeptidase-like 27)

S1-class protease (11):
LOC101249390, LOC101250650, LOC101254654, LOC101257445, LOC101257828, LOC101257915, LOC101258381, LOC101261957, LOC101262786, LOC101267480, LOC101268457

S16-class protease (6):
LOC101244653, LOC101246986, LOC101256614, LOC101264562, Solyc03g115720, Solyc04g080870

S49-class plastidial protease (1):
LOC101265322

S54-class protease (RBL)) (18):
- LOC101245811 (rhomboid-like protein 20)
- LOC101248255 (RHOMBOID-like protein 9, chloroplastic)
- LOC101255455 (inactive RHOMBOID-like protein 8)
- LOC101258578 (rhomboid-like protein 11, chloroplastic)
- LOC101258586 (RHOMBOID-like protein 1)
- LOC101259931 (rhomboid-like protein 19)
- LOC101261726 (rhomboid-like protein 14, mitochondrial)
- LOC101266682 (rhomboid superfamily protein)
- LOC101268211 (RHOMBOID-like protein 2)
- LOC101268356 (RHOMBOID-like protein 2)
- LOC101268873 (RHOMBOID-like protein 13)
- Solyc01g104250
- Solyc05g016380
- Solyc06g005580
- Solyc10g012245
- Solyc10g012295
- Solyc12g038590
- Solyc12g038600

S28-class carboxypeptidase (6):
LOC101266188, LOC101259262, Solyc03g033620, LOC101265613, LOC101244702, LOC101246394

Mitochondrion protease complex (6):
- LOC101255539 (CLP protease regulatory subunit CLPX2, mitochondrial)
- LOC101258138 (CLP protease regulatory subunit CLPX1, mitochondrial)
- LOC101261350 (ATP-dependent Clp protease proteolytic subunit-related protein 2, chloroplastic)
- Solyc01g107680
- Solyc06g063410
- Solyc12g021360

Chloroplast protease complex (15):
CD4A LOC101247052 LOC101248184 LOC101251088 LOC101256043 LOC101260161 LOC101253726 clpP2 LOC101267919 LOC101246403 clpP LOC101260326 LOC101261866 LOC543966 CD4B

MapMan bin: Protein homeostasis > proteolysis > serine-type peptidase activities
Identifier: 19.4.2
Parent bin: Protein homeostasis > proteolysis
Child terms with annotated genes: Protein homeostasis > proteolysis > serine-type peptidase activities > S8-class protease (subtilisin) families (43); Protein homeostasis > proteolysis > serine-type peptidase activities > S9-class plastidial glutamyl peptidase (CGEP) (1); Protein homeostasis > proteolysis > serine-type peptidase activities > S33-class prolyl aminopeptidase families (2); Protein homeostasis > proteolysis > serine-type peptidase activities > S10-class serine carboxypeptidase (SCPL) (21); Protein homeostasis > proteolysis > serine-type peptidase activities > S1-class protease (Deg) (11); Protein homeostasis > proteolysis > serine-type peptidase activities > S16-class protease (LON) (6); Protein homeostasis > proteolysis > serine-type peptidase activities > S49-class plastidial protease (SppA) (1); Protein homeostasis > proteolysis > serine-type peptidase activities > S54-class protease (RBL)) (18); Protein homeostasis > proteolysis > serine-type peptidase activities > S28-class serine carboxypeptidase (6); Protein homeostasis > proteolysis > serine-type peptidase activities > mitochondrion Clp-type protease complex (6); Protein homeostasis > proteolysis > serine-type peptidase activities > chloroplast Clp-type protease complex (15)
